Organism: Eucalyptus grandis
Source: MapMan bin assignment (PLAZA 5.0)

Genes assigned to this bin (3):
- LOC104416204 (cytochrome c oxidase subunit 6b-1)
- Eucgr.E00322
- LOC104436001 (cytochrome c oxidase subunit 6b-2)

MapMan bin: Cellular respiration > oxidative phosphorylation > cytochrome c oxidase complex > core components > component COX6b
Identifier: 2.4.5.1.7
Parent bin: Cellular respiration > oxidative phosphorylation > cytochrome c oxidase complex > core components
